Organism: Triticum dicoccoides
Source: MapMan bin assignment (PLAZA 5.0)

Genes assigned to this bin (4):
LOC119287251, LOC119313013, LOC119356713, LOC119365943

MapMan bin: RNA biosynthesis > RNA polymerase II-dependent transcription > transcription co-activation > MEDIATOR complex > regulatory kinase module > component MED13
Identifier: 15.3.4.4.4.2
Parent bin: RNA biosynthesis > RNA polymerase II-dependent transcription > transcription co-activation > MEDIATOR complex > regulatory kinase module
